# DNA damage response > DNA repair polymerase activities > DNA polymerase eta (POLH)

Organism: Chenopodium quinoa
Source: MapMan bin assignment (MapMan store resource 546)

Genes assigned to this bin (2):
- aur62040332-ra
- aur62037879-ra

Identifier: 14.2.1
Parent bin: DNA damage response > DNA repair polymerase activities
